EMBL GEMs Rhodothermus marinus DSM 4252: Transport, Outer Membrane Porin
Organism: Rhodothermus marinus DSM 4252
61 reactions and 2 genes.
The model file names no subsystems; reactions are grouped by the subsystem or pathway that their identifiers have in BiGG, VMH, KEGG or MetaCyc, so a group may be only a fragment of its pathway.

1. Acetate transport via diffusion (extracellular to periplasm)
   Acetate [extracellular space] <=> Acetate [periplasm]
   Genes: WP_012842673.1 or WP_041806298.1

2. Adenine transport via diffusion (extracellular to periplasm)
   Adenine [extracellular space] <=> Adenine [periplasm]

3. D-alanyl-D-alanine (DalaDala) transport via diffusion (extracellular to periplasm)
   D-Alanyl-D-alanine [extracellular space] <=> D-Alanyl-D-alanine [periplasm]

4. L-aspartate transport via diffusion (extracellular to periplasm)
   L-Aspartate [extracellular space] <=> L-Aspartate [periplasm]

5. Butyrate transport via diffusion (extracellular to periplasm)
   Butyrate (n-C4:0) [extracellular space] <=> Butyrate (n-C4:0) [periplasm]
   Genes: WP_012842673.1 or WP_041806298.1

6. Calcium (Ca+2) transport via diffusion (extracellular to periplasm), EC 3.6.3.8
   Calcium [extracellular space] <=> Calcium [periplasm]
   Genes: WP_012842673.1 or WP_041806298.1

7. Cadmium (Cd+2) transport via diffusion (extracellular to periplasm)
   Cadmium [extracellular space] <=> Cadmium [periplasm]
   Genes: WP_012842673.1 or WP_041806298.1

8. L-Cysteinylglycine transport via diffusion (extracellular to periplasm)
   Cys-Gly [extracellular space] <=> Cys-Gly [periplasm]

9. Chitobiose transport via diffusion (extracellular to periplasm)
   N,N'-diacetylchitobiose [extracellular space] <=> N,N'-diacetylchitobiose [periplasm]

10. Chloride (Cl-1) transport via diffusion (extracellular to periplasm)
   Chloride [extracellular space] <=> Chloride [periplasm]
   Genes: WP_012842673.1 or WP_041806298.1

11. CO2 transport via diffusion (extracellular to periplasm)
   CO2 [extracellular space] <=> CO2 [periplasm]
   Genes: WP_012842673.1 or WP_041806298.1

12. Cobalt (Co+2) transport via diffusion (extracellular to periplasm)
   Co2+ [extracellular space] <=> Co2+ [periplasm]
   Genes: WP_012842673.1 or WP_041806298.1

13. Copper (Cu+2) transport via diffusion (extracellular to periplasm)
   Cu2+ [extracellular space] <=> Cu2+ [periplasm]
   Genes: WP_012842673.1 or WP_041806298.1

14. Copper (Cu+1) transport via diffusion (extracellular to periplasm)
   Cu+ [extracellular space] <=> Cu+ [periplasm]
   Genes: WP_012842673.1 or WP_041806298.1

15. L-cysteine transport via diffusion (extracellular to periplasm)
   L-Cysteine [extracellular space] <=> L-Cysteine [periplasm]

16. Decanoate transport via diffusion (extracellular to periplasm)
   Decanoate (n-C10:0) [extracellular space] <=> Decanoate (n-C10:0) [periplasm]

17. Ethanol transport via diffusion (extracellular to periplasm)
   Ethanol [extracellular space] <=> Ethanol [periplasm]
   Genes: WP_012842673.1 or WP_041806298.1

18. Iron (II) transport via diffusion (extracellular to periplasm)
   Fe2+ [extracellular space] <=> Fe2+ [periplasm]
   Genes: WP_012842673.1 or WP_041806298.1

19. Iron (III) transport via diffusion (extracellular to periplasm)
   Fe3+ [extracellular space] <=> Fe3+ [periplasm]
   Genes: WP_012842673.1 or WP_041806298.1

20. Formate transport via diffusion (extracellular to periplasm)
   Formate [extracellular space] <=> Formate [periplasm]
   Genes: WP_012842673.1 or WP_041806298.1

21. D-glucose 1-phosphate transport via diffusion
   D-Glucose 1-phosphate [extracellular space] <=> D-Glucose 1-phosphate [periplasm]

22. Glycero-3-phosphoethanolamine transport via diffusion (extracellular to periplasm)
   Sn-Glycero-3-phosphoethanolamine [extracellular space] <=> Sn-Glycero-3-phosphoethanolamine [periplasm]

23. D-galactose 1-phosphate transport via diffusion (extracellular to periplasm)
   Alpha-D-Galactose 1-phosphate [extracellular space] <=> Alpha-D-Galactose 1-phosphate [periplasm]

24. L-galactonate transport via diffusion (extracellular to periplasm)
   L-Galactonate [extracellular space] <=> L-Galactonate [periplasm]

25. D-galactose transport via diffusion (extracellular to periplasm)
   D-Galactose [extracellular space] <=> D-Galactose [periplasm]

26. D-galacturonate transport via diffusion (extracellular to periplasm)
   D-Galacturonate [extracellular space] <=> D-Galacturonate [periplasm]
   Genes: WP_012842673.1 or WP_041806298.1

27. D-glucuronat transport via diffusion (extracellular to periplasm)
   D-Glucuronate [extracellular space] <=> D-Glucuronate [periplasm]
   Genes: WP_012842673.1 or WP_041806298.1

28. Glycerol transport via diffusion (extracellular to periplasm)
   Glycerol [extracellular space] <=> Glycerol [periplasm]
   Genes: WP_012842673.1 or WP_041806298.1

29. Glutathione transport via diffusion (extracellular to periplasm)
   Reduced glutathione [extracellular space] <=> Reduced glutathione [periplasm]

30. H2O transport via diffusion (extracellular to periplasm)
   H2O [extracellular space] <=> H2O [periplasm]
   Genes: WP_012842673.1 or WP_041806298.1 (can also be spontaneous)

31. H2s transport via diffusion (extracellular to periplasm)
   Hydrogen sulfide [extracellular space] <=> Hydrogen sulfide [periplasm]

32. Hydrogen transport via diffusion (extracellular to periplasm)
   H2 [extracellular space] <=> H2 [periplasm]
   Genes: WP_012842673.1 or WP_041806298.1

33. 3-hydroxycinnamic acid transport via diffusion (extracellular to periplasm)
   3-hydroxycinnamic acid [extracellular space] <=> 3-hydroxycinnamic acid [periplasm]

34. Mercury (Hg+2) transport via diffusion (extracellular to periplasm)
   Hg2+ [extracellular space] <=> Hg2+ [periplasm]

35. 3-(3-hydroxyphenyl)propionate transport via diffusion (extracellular to periplasm)
   3-(3-hydroxy-phenyl)propionate [extracellular space] <=> 3-(3-hydroxy-phenyl)propionate [periplasm]

36. Proton transport via diffusion (extracellular to periplasm)
   H+ [extracellular space] <=> H+ [periplasm]
   Genes: WP_012842673.1 or WP_041806298.1

37. Hypoxanthine transport via diffusion (extracellular to periplasm)
   Hypoxanthine [extracellular space] <=> Hypoxanthine [periplasm]
   Genes: WP_012842673.1 or WP_041806298.1

38. L-isoleucine transport via diffusion (extracellular to periplasm)
   L-Isoleucine [extracellular space] <=> L-Isoleucine [periplasm]
   Genes: WP_012842673.1 or WP_041806298.1

39. Inositol transport via diffusion (extracellular to periplasm)
   Myo-Inositol [extracellular space] <=> Myo-Inositol [periplasm]

40. Potassium transport via diffusion (extracellular to periplasm)
   Potassium [extracellular space] <=> Potassium [periplasm]
   Genes: WP_012842673.1 or WP_041806298.1

41. Lactose transport via diffusion (extracellular to periplasm)
   Lactose [extracellular space] <=> Lactose [periplasm]

42. L-leucine transport via diffusion (extracellular to periplasm)
   L-Leucine [extracellular space] <=> L-Leucine [periplasm]
   Genes: WP_012842673.1 or WP_041806298.1

43. L-lysine transport via diffusion (extracellular to periplasm)
   L-Lysine [extracellular space] <=> L-Lysine [periplasm]
   Genes: WP_012842673.1 or WP_041806298.1

44. Methanol transport via diffusion (extracellular to periplasm)
   Methanol [extracellular space] <=> Methanol [periplasm]
   Genes: WP_012842673.1 or WP_041806298.1

45. Magnesium (Mg+2) transport via diffusion (extracellular to periplasm)
   Magnesium [extracellular space] <=> Magnesium [periplasm]
   Genes: WP_012842673.1 or WP_041806298.1

46. Manganese (Mn+2) transport via diffusion (extracellular to periplasm)
   Mn2+ [extracellular space] <=> Mn2+ [periplasm]
   Genes: WP_012842673.1 or WP_041806298.1

47. Sodium transport via diffusion (extracellular to periplasm)
   Sodium [extracellular space] <=> Sodium [periplasm]
   Genes: WP_012842673.1 or WP_041806298.1

48. Ammonia transport via diffusion (extracellular to periplasm)
   Ammonium [extracellular space] <=> Ammonium [periplasm]
   Genes: WP_012842673.1 or WP_041806298.1 (can also be spontaneous)

49. Nickel transport via diffusion (extracellular to periplasm)
   Nickel [extracellular space] <=> Nickel [periplasm]
   Genes: WP_012842673.1 or WP_041806298.1

50. Nitrite transport via diffusion (extracellular to periplasm)
   Nitrite [extracellular space] <=> Nitrite [periplasm]
   Genes: WP_012842673.1 or WP_041806298.1

51. Nitrate transport via diffusion (extracellular to periplasm)
   Nitrate [extracellular space] <=> Nitrate [periplasm]
   Genes: WP_012842673.1 or WP_041806298.1

52. Octanoate transport via diffusion (extracellular to periplasm)
   Octanoate (n-C8:0) [extracellular space] <=> Octanoate (n-C8:0) [periplasm]

53. Phosphate transport via diffusion (extracellular to periplasm)
   Phosphate [extracellular space] <=> Phosphate [periplasm]
   Genes: WP_012842673.1 or WP_041806298.1

54. Propionate transport via diffusion
   Propionate (n-C3:0) [extracellular space] <=> Propionate (n-C3:0) [periplasm]
   Genes: WP_012842673.1 or WP_041806298.1

55. L-proline transport via diffusion (extracellular to periplasm)
   L-Proline [extracellular space] <=> L-Proline [periplasm]

56. Pyruvate transport via diffusion (extracellular to periplasm)
   Pyruvate [extracellular space] <=> Pyruvate [periplasm]
   Genes: WP_012842673.1 or WP_041806298.1

57. Sulfite transport via diffusion (extracellular to periplasm)
   Sulfite [extracellular space] <=> Sulfite [periplasm]
   Genes: WP_012842673.1 or WP_041806298.1

58. Sulfate transport via diffusion (extracellular to periplasm)
   Sulfate [extracellular space] <=> Sulfate [periplasm]
   Genes: WP_012842673.1 or WP_041806298.1

59. L-valine transport via diffusion (extracellular to periplasm)
   L-Valine [extracellular space] <=> L-Valine [periplasm]
   Genes: WP_012842673.1 or WP_041806298.1

60. L-xylulose transport via diffusion (extracellular to periplasm)
   L-Xylulose [extracellular space] <=> L-Xylulose [periplasm]

61. Zinc (Zn+2) transport via diffusion (extracellular to periplasm)
   Zinc [extracellular space] <=> Zinc [periplasm]
   Genes: WP_012842673.1 or WP_041806298.1

Genes: WP_012842673.1, WP_041806298.1